Organism: Pseudidiomarina atlantica. Proteins placed by automatic annotation (unreviewed entries).

Member: enoyl-[acyl-carrier-protein] reductase (NADH) (EC 1.3.1.9); trans-2-enoyl-CoA reductase (NAD(+)) (EC 1.3.1.44). Genes: fabV (IDAT_09680, A0A094L0Z4)
  a 2,3-saturated acyl-[ACP] + NAD(+) = a (2E)-enoyl-[ACP] + NADH + H(+) [RHEA:10240]
  a 2,3-saturated acyl-CoA + NAD(+) = a (2E)-enoyl-CoA + NADH + H(+) [RHEA:18177]
Member: beta-ketoacyl-[acyl-carrier-protein] synthase III (EC 2.3.1.180). Genes: fabH (IDAT_07685, A0A094INB5), fabH (IDAT_00755, A0A094L4Q7)
  malonyl-[ACP] + acetyl-CoA + H(+) = 3-oxobutanoyl-[ACP] + CO2 + CoA [RHEA:12080]
Member: 3-hydroxyacyl-[acyl-carrier-protein] dehydratase (EC 4.2.1.59); trans-2-decenoyl-[acyl-carrier-protein] isomerase (EC 5.3.3.14). Genes: fabA (IDAT_01095, A0A094L4W5)
  a (3R)-hydroxyacyl-[ACP] = a (2E)-enoyl-[ACP] + H2O [RHEA:13097]
  (3R)-hydroxydecanoyl-[ACP] = (2E)-decenoyl-[ACP] + H2O [RHEA:41860]
  (2E)-decenoyl-[ACP] = (3Z)-decenoyl-[ACP] [RHEA:23568]
Member: 3-oxoacyl-[acyl-carrier-protein] reductase (EC 1.1.1.100). Genes: fabG (IDAT_00765, A0A094IPR0)
  a (3R)-hydroxyacyl-[ACP] + NADP(+) = a 3-oxoacyl-[ACP] + NADPH + H(+) [RHEA:17397]
Member: beta-ketoacyl-[acyl-carrier-protein] synthase I (EC 2.3.1.41). Genes: IDAT_08450 (A0A094INP4)
  a fatty acyl-[ACP] + malonyl-[ACP] + H(+) = a 3-oxoacyl-[ACP] + holo-[ACP] + CO2 [RHEA:22836]
  (3Z)-decenoyl-[ACP] + malonyl-[ACP] + H(+) = 3-oxo-(5Z)-dodecenoyl-[ACP] + holo-[ACP] + CO2 [RHEA:54940]
Other members. Genes: acpP (IDAT_00770, A0A094JAR4), IDAT_04565 (A0A094L3S4)

Pathway: fatty acid biosynthesis (lipid metabolism) in Pseudidiomarina atlantica.
